Glutamicibacter_sp__S1_bc1__testmultiplegenomes_RAST_fbamodel_SEED_model (TheMEMOLab/SalmonMicrobialGenomeAtlas_SMGA): Phenylalanine metabolism
Organism: Glutamicibacter sp.
10 reactions and 26 genes.
The model file names no subsystems; reactions are grouped by the subsystem or pathway that their identifiers have in BiGG, VMH, KEGG or MetaCyc, so a group may be only a fragment of its pathway.

- NAD + CoA + Acetaldehyde ⇌ NADH + Acetyl-CoA + H+ in the cytosol_0. acetaldehyde:NAD+ oxidoreductase (CoA-acetylating) (EC 1.2.1.10), encoded by Glutamicibacter_sp._S1_bc1__testmultiplegenomes.RAST.CDS.1792 or Glutamicibacter_sp._S1_bc1__testmultiplegenomes.RAST.CDS.1789 or Glutamicibacter_sp._S1_bc1__testmultiplegenomes.RAST.CDS.3132 or Glutamicibacter_sp._S1_bc1__testmultiplegenomes.RAST.CDS.1144 or Glutamicibacter_sp._S1_bc1__testmultiplegenomes.RAST.CDS.2123.
- Acetyl-CoA + 5 H+ + Succinyl-CoA → CoA + 3-Oxoadipyl-CoA in the cytosol_0. Succinyl-CoA:acetyl-CoA C-acyltransferase (EC 2.3.1.-, 2.3.1.16, 2.3.1.174), encoded by Glutamicibacter_sp._S1_bc1__testmultiplegenomes.RAST.CDS.885.
- NAD + 4 H+ + (3S)-3-Hydroxyadipyl-CoA ⇌ NADH + 3-Oxoadipyl-CoA in the cytosol_0. (S)-3-hydroxyacyl-CoA:NAD+ oxidoreductase (EC 1.1.1.157, 1.1.1.35), encoded by Glutamicibacter_sp._S1_bc1__testmultiplegenomes.RAST.CDS.232 or Glutamicibacter_sp._S1_bc1__testmultiplegenomes.RAST.CDS.443 or Glutamicibacter_sp._S1_bc1__testmultiplegenomes.RAST.CDS.883 or Glutamicibacter_sp._S1_bc1__testmultiplegenomes.RAST.CDS.2585 or Glutamicibacter_sp._S1_bc1__testmultiplegenomes.RAST.CDS.1502.
- CoA + (5Z)-7-carboxy-3-oxohept-5-enoyl-CoA ⇌ Acetyl-CoA + 5-Carboxy-2-pentenoyl-CoA in the cytosol_0. 3-oxo-5,6-dehydrosuberyl-CoA thiolase (EC 2.3.1.16), encoded by Glutamicibacter_sp._S1_bc1__testmultiplegenomes.RAST.CDS.885 or Glutamicibacter_sp._S1_bc1__testmultiplegenomes.RAST.CDS.863.
- H2O + H+ + 2-Phenylacetamide ⇌ NH3 + PACT in the cytosol_0. 2-phenylacetamide amidohydrolase (EC 3.5.1.4), encoded by Glutamicibacter_sp._S1_bc1__testmultiplegenomes.RAST.CDS.1871.
- ATP + CoA + PACT → PPi + AMP + 2 H+ + Phenylacetyl-CoA in the cytosol_0. Phenylacetate:CoA ligase (EC 6.2.1.30), encoded by Glutamicibacter_sp._S1_bc1__testmultiplegenomes.RAST.CDS.875.
- NADPH + O2 + H+ + Phenylacetyl-CoA → H2O + NADP + 2-(1,2-Epoxy-1,2-dihydrophenyl)acetyl-CoA in the cytosol_0. phenylacetyl CoA oxygen oxidoreductase 1 2 epoxidizing (EC 1.14.13.149), encoded by Glutamicibacter_sp._S1_bc1__testmultiplegenomes.RAST.CDS.864 or Glutamicibacter_sp._S1_bc1__testmultiplegenomes.RAST.CDS.868 or Glutamicibacter_sp._S1_bc1__testmultiplegenomes.RAST.CDS.866 or Glutamicibacter_sp._S1_bc1__testmultiplegenomes.RAST.CDS.867 or Glutamicibacter_sp._S1_bc1__testmultiplegenomes.RAST.CDS.865.
- NADH + O2 + H+ + (E)-Cinnamate → NAD + cis-3-(3-Carboxyethenyl)-3,5-cyclohexadiene-1,2-diol in the cytosol_0. trans-Cinnamate,NADH:oxygen oxidoreductase (2,3-hydroxylating) (EC 1.14.12.19), encoded by Glutamicibacter_sp._S1_bc1__testmultiplegenomes.RAST.CDS.1241.
- NADH + O2 + H+ + Phenylpropanoate → NAD + cis-3-(3-carboxyethyl)-3,5-cyclohexadiene-1,2-diol in the cytosol_0. 3-phenylpropanoate,NADH:oxygen oxidoreductase (2,3-hydroxylating) (EC 1.14.12.19), encoded by Glutamicibacter_sp._S1_bc1__testmultiplegenomes.RAST.CDS.1241.
- 2-Oxoglutarate + L-Phenylalanine ⇌ L-Glutamate + Phenylpyruvate in the cytosol_0. L-Phenylalanine:2-oxoglutarate aminotransferase (EC 2.6.1.1, 2.6.1.5, 2.6.1.57), encoded by (Glutamicibacter_sp._S1_bc1__testmultiplegenomes.RAST.CDS.3201 and (Glutamicibacter_sp._S1_bc1__testmultiplegenomes.RAST.CDS.254 or Glutamicibacter_sp._S1_bc1__testmultiplegenomes.RAST.CDS.1348)) or (Glutamicibacter_sp._S1_bc1__testmultiplegenomes.RAST.CDS.3572 or Glutamicibacter_sp._S1_bc1__testmultiplegenomes.RAST.CDS.801 or Glutamicibacter_sp._S1_bc1__testmultiplegenomes.RAST.CDS.3752).